EMBL GEMs Oceanisphaera psychrotolerans LAM WHM ZC: Membrane bioenergetics
Organism: Oceanisphaera psychrotolerans LAM WHM ZC
3 reactions and 2 genes.
The model file names no subsystems; reactions are grouped by the subsystem or pathway that their identifiers have in BiGG, VMH, KEGG or MetaCyc, so a group may be only a fragment of its pathway.

reaction | equation | compartment | EC | gene rule | PMID
FMNRy: FMN reductase  NADPH dependent | FMN + H+ + Nicotinamide adenine dinucleotide phosphate - reduced => Nicotinamide adenine dinucleotide phosphate + Flavin mononucleotide reduced | cytosol | - | WP_071473179.1 | -
CYTB_B3: Menauinol oxidase  72 protons | 4 H+ [cytosol] + 0.5 O2 [cytosol] + Menaquinol 7 [cytosol] => H2O [cytosol] + 4 H+ [extracellular space] + Menaquinone 7 [cytosol] | several | - | - | -
NADH4: NADH dehydrogenase  Menaquinone 7  no proton | H+ + Nicotinamide adenine dinucleotide - reduced + Menaquinone 7 => Nicotinamide adenine dinucleotide + Menaquinol 7 | cytosol | - | WP_071473992.1 | -